CDP-diacylglycerol biosynthesis I in Hypericibacter adhaerens
Subsystem of Hypericibacter-adhaerens (paromita98/RECONSTRUCTION-OF-GENOME-SCALE-METABOLIC-MODEL), a genome-scale metabolic model of Hypericibacter adhaerens. It holds 51 reactions and 1 gene.

- H+ + NADH + Glycerone-phosphate => NAD + Glycerol-3-phosphate in the cytosol. sn-Glycerol-3-phosphate:NAD+ 2-oxidoreductase (EC 1.1.1.94), encoded by NZ_CP042582_1_5741776_5740808.
- Glycerol-3-phosphate + Acyl-CoA => CoA + 2-Acyl-sn-glycerol 3-phosphate in the cytosol. Acyl-CoA:sn-glycerol-3-phosphate 2-O-acyltransferase (EC 2.3.1.15), no gene assigned.
- Acyl-CoA + 2-Acyl-sn-glycerol 3-phosphate => H+ + CoA + 1,2-diacyl-sn-glycerol 3-phosphate in the cytosol. Acyl-CoA:2-acyl-sn-glycerol-3-phosphate O-acyltransferase (EC 2.3.1.51), no gene assigned.
- CTP + 1,2-diacyl-sn-glycerol 3-phosphate <=> PPi + H+ + CDP-diacylglycerol in the cytosol. CTP:phosphatidate cytidyltransferase (EC 2.7.7.41), no gene assigned.
- Glycerol-3-phosphate + Dodecanoyl-ACP => ACP + 1-dodecanoyl-sn-glycerol 3-phosphate in the cytosol. glycerol-3-phosphate acyltransferase (C12:0) (EC 2.3.1.15), no gene assigned.
- H+ + Myristoyl-ACP + 1-tetradecanoyl-sn-glycerol 3-phosphate <=> ACP + 1,2-ditetradecanoyl-sn-glycerol 3-phosphate in the cytosol. 1-tetradecanoyl-sn-glycerol 3-phosphate O-acyltransferase (n-C14:0) (EC 2.3.1.51), no gene assigned.
- Glycerol-3-phosphate + Myristoyl-ACP <=> ACP + 1-tetradecanoyl-sn-glycerol 3-phosphate in the cytosol. glycerol-3-phosphate acyltransferase (C14:0) (EC 2.3.1.15), no gene assigned.
- H+ + Myristoyl-CoA + 1-tetradecanoyl-sn-glycerol 3-phosphate => CoA + 1,2-ditetradecanoyl-sn-glycerol 3-phosphate in the cytosol. myristoyl-1-acylglycerol-3-phosphate O-acyltransferase (EC 2.3.1.51), no gene assigned.
- CTP + 1,2-ditetradecanoyl-sn-glycerol 3-phosphate => PPi + H+ + CDP-1,2-ditetradecanoylglycerol in the cytosol. CDP-diacylglycerol synthetase (n-C14:0) (EC 2.7.7.41), no gene assigned.
- H+ + Dodecanoyl-ACP + 1-dodecanoyl-sn-glycerol 3-phosphate => ACP + 1,2-didodecanoyl-sn-glycerol 3-phosphate in the cytosol. 1-tetradecanoyl-sn-glycerol 3-phosphate O-acyltransferase (n-C12:0) (EC 2.3.1.51), no gene assigned.
- CTP + 1,2-didodecanoyl-sn-glycerol 3-phosphate => PPi + H+ + CDP-1,2-didodecanoylglycerol in the cytosol. CDP-diacylglycerol synthetase (n-C12:0) (EC 2.7.7.41), no gene assigned.
- H+ + Glycerol-3-phosphate + Tetradecenoyl-ACP => ACP + 1-tetradec-7-enoyl-sn-glycerol 3-phosphate in the cytosol. glycerol-3-phosphate acyltransferase (C14:1) (EC 2.3.1.15), no gene assigned.
- Tetradecenoyl-ACP + 1-tetradec-7-enoyl-sn-glycerol 3-phosphate => ACP + 1,2-ditetradec-7-enoyl-sn-glycerol 3-phosphate in the cytosol. 1-tetradec-7-enoyl-sn-glycerol 3-phosphate O-acyltransferase (n-C14:1) (EC 2.3.1.51), no gene assigned.
- CTP + 1,2-ditetradec-7-enoyl-sn-glycerol 3-phosphate => PPi + H+ + CDP-1,2-ditetradec-7-enoylglycerol in the cytosol. CDP-diacylglycerol synthetase (n-C14:1) (EC 2.7.7.41), no gene assigned.
- H+ + Glycerol-3-phosphate + Palmitoyl-ACP => ACP + 1-hexadecanoyl-sn-glycerol 3-phosphate in the cytosol. glycerol-3-phosphate acyltransferase (C16:0) (EC 2.3.1.15), no gene assigned.
- Palmitoyl-ACP + 1-hexadecanoyl-sn-glycerol 3-phosphate => ACP + 1,2-dihexadecanoyl-sn-glycerol 3-phosphate in the cytosol. 1-hexadecanoyl-sn-glycerol 3-phosphate O-acyltransferase (n-C16:0) (EC 2.3.1.51), no gene assigned.
- CTP + 1,2-dihexadecanoyl-sn-glycerol 3-phosphate => PPi + H+ + CDP-1,2-dihexadecanoylglycerol in the cytosol. CDP-diacylglycerol synthetase (n-C16:0) (EC 2.7.7.41), no gene assigned.
- CoA + 1-hexadecanoyl-sn-glycerol 3-phosphate => H+ + Glycerol-3-phosphate + Palmitoyl-CoA in the cytosol. glycerol-3-phosphate: acyl-coa acyltransferase (16:0) (EC 2.3.1.15), no gene assigned.
- H+ + Glycerol-3-phosphate + Hexadecenoyl-ACP => ACP + 1-hexadec-9-enoyl-sn-glycerol 3-phosphate in the cytosol. glycerol-3-phosphate acyltransferase (C16:1) (EC 2.3.1.15), no gene assigned.
- Hexadecenoyl-ACP + 1-hexadec-9-enoyl-sn-glycerol 3-phosphate => ACP + 1,2-dihexadec-9-enoyl-sn-glycerol 3-phosphate in the cytosol. 1-hexadec-7-enoyl-sn-glycerol 3-phosphate O-acyltransferase (n-C16:1) (EC 2.3.1.51), no gene assigned.
- CTP + 1,2-dihexadec-9-enoyl-sn-glycerol 3-phosphate => PPi + H+ + CDP-1,2-dihexadec-9-enoylglycerol in the cytosol. CDP-diacylglycerol synthetase (n-C16:1) (EC 2.7.7.41), no gene assigned.
- Glycerol-3-phosphate + Octadecanoyl-ACP => ACP + 1-octadecanoyl-sn-glycerol 3-phosphate in the cytosol. glycerol-3-phosphate acyltransferase (C18:0) (EC 2.3.1.15), no gene assigned.
- H+ + Octadecanoyl-ACP + 1-octadecanoyl-sn-glycerol 3-phosphate => ACP + 1,2-dioctadecanoyl-sn-glycerol 3-phosphate in the cytosol. 1-octadecanoyl-sn-glycerol 3-phosphate O-acyltransferase (n-C18:0) (EC 2.3.1.51), no gene assigned.
- CTP + 1,2-dioctadecanoyl-sn-glycerol 3-phosphate => PPi + H+ + CDP-1,2-dioctadecanoylglycerol in the cytosol. CDP-diacylglycerol synthetase (n-C18:0) (EC 2.7.7.41), no gene assigned.
- H+ + strcoa + 1-octadecanoyl-sn-glycerol 3-phosphate => CoA + 1,2-dioctadecanoyl-sn-glycerol 3-phosphate in the cytosol. stearoyl-1-acylglycerol-3-phosphate O-acyltransferase (EC 2.3.1.51), no gene assigned.
- H+ + Glycerol-3-phosphate + Octadecenoyl-ACP => ACP + 1-octadec-11-enoyl-sn-glycerol 3-phosphate in the cytosol. glycerol-3-phosphate acyltransferase (C18:1) (EC 2.3.1.15), no gene assigned.
- Octadecenoyl-ACP + 1-octadec-11-enoyl-sn-glycerol 3-phosphate => ACP + 1,2-dioctadec-11-enoyl-sn-glycerol 3-phosphate in the cytosol. 1-octadec-7-enoyl-sn-glycerol 3-phosphate O-acyltransferase (n-C18:1) (EC 2.3.1.51), no gene assigned.
- CTP + 1,2-dioctadec-11-enoyl-sn-glycerol 3-phosphate => PPi + H+ + CDP-1,2-dioctadec-11-enoylglycerol in the cytosol. CDP-diacylglycerol synthetase (n-C18:1) (EC 2.7.7.41), no gene assigned.
- Glycerol-3-phosphate + Myristoyl-CoA => CoA + 1-tetradecanoyl-sn-glycerol 3-phosphate in the cytosol. myristoyl-glycerol-3-phosphate O-acyltransferase (EC 2.3.1.15), no gene assigned.
- Glycerol-3-phosphate + strcoa => CoA + 1-octadecanoyl-sn-glycerol 3-phosphate in the cytosol. acyl-CoA:sn-glycerol-3-phosphate 1-O-acyltransferase (EC 2.3.1.15), no gene assigned.
- Glycerol-3-phosphate + fa11coa => CoA + 1-isoheptadecanoyl-sn-glycerol 3-phosphate in the cytosol. isoheptadecanoyl-glycerol-3-phosphate O-acyltransferase (EC 2.3.1.15), no gene assigned.
- fa11coa + 1-isoheptadecanoyl-sn-glycerol 3-phosphate => H+ + CoA + 1,2-diisoheptadecanoyl-sn-glycerol 3-phosphate in the cytosol. isoheptadecanoyl-1-acylglycerol-3-phosphate O-acyltransferase (EC 2.3.1.51), no gene assigned.
- CTP + 1,2-diisoheptadecanoyl-sn-glycerol 3-phosphate <=> PPi + H+ + CDP-1,2-diisoheptadecanoylglycerol in the cytosol. isoheptadecanoyl-phosphatidate cytidylyltransferase (EC 2.7.7.41), no gene assigned.
- Glycerol-3-phosphate + fa12coa => CoA + 1-anteisoheptadecanoyl-sn-glycerol 3-phosphate in the cytosol. anteisoheptadecanoyl-glycerol-3-phosphate O-acyltransferase (EC 2.3.1.15), no gene assigned.
- fa12coa + 1-anteisoheptadecanoyl-sn-glycerol 3-phosphate => H+ + CoA + 1,2-dianteisoheptadecanoyl-sn-glycerol 3-phosphate in the cytosol. anteisoheptadecanoyl-1-acylglycerol-3-phosphate O-acyltransferase (EC 2.3.1.51), no gene assigned.
- CTP + 1,2-dianteisoheptadecanoyl-sn-glycerol 3-phosphate <=> PPi + H+ + CDP-1,2-dianteisoheptadecanoylglycerol in the cytosol. anteisoheptadecanoyl-phosphatidate cytidylyltransferase (EC 2.7.7.41), no gene assigned.
- Glycerol-3-phosphate + fa1coa => CoA + 1-isotetradecanoyl-sn-glycerol 3-phosphate in the cytosol. isotetradecanoyl-glycerol-3-phosphate O-acyltransferase (EC 2.3.1.15), no gene assigned.
- fa1coa + 1-isotetradecanoyl-sn-glycerol 3-phosphate => H+ + CoA + 1,2-diisotetradecanoyl-sn-glycerol 3-phosphate in the cytosol. isotetradecanoyl-1-acylglycerol-3-phosphate O-acyltransferase (EC 2.3.1.51), no gene assigned.
- CTP + 1,2-diisotetradecanoyl-sn-glycerol 3-phosphate <=> PPi + H+ + CDP-1,2-diisotetradecanoylglycerol in the cytosol. isotetradecanoyl-phosphatidate cytidylyltransferase (EC 2.7.7.41), no gene assigned.
- Glycerol-3-phosphate + fa3coa => CoA + 1-isopentadecanoyl-sn-glycerol 3-phosphate in the cytosol. isopentadecanoyl-glycerol-3-phosphate O-acyltransferase (EC 2.3.1.15), no gene assigned.
- fa3coa + 1-isopentadecanoyl-sn-glycerol 3-phosphate => H+ + CoA + 1,2-diisopentadecanoyl-sn-glycerol 3-phosphate in the cytosol. isopentadecanoyl-1-acylglycerol-3-phosphate O-acyltransferase (EC 2.3.1.51), no gene assigned.
- CTP + 1,2-diisopentadecanoyl-sn-glycerol 3-phosphate <=> PPi + H+ + CDP-1,2-diisopentadecanoylglycerol in the cytosol. isopentadecanoyl-phosphatidate cytidylyltransferase (EC 2.7.7.41), no gene assigned.
- Glycerol-3-phosphate + fa4coa => CoA + 1-anteisopentadecanoyl-sn-glycerol 3-phosphate in the cytosol. anteisopentadecanoyl-glycerol-3-phosphate O-acyltransferase (EC 2.3.1.15), no gene assigned.
- fa4coa + 1-anteisopentadecanoyl-sn-glycerol 3-phosphate => H+ + CoA + 1,2-dianteisopentadecanoyl-sn-glycerol 3-phosphate in the cytosol. anteisopentadecanoyl-1-acylglycerol-3-phosphate O-acyltransferase (EC 2.3.1.51), no gene assigned.
- CTP + 1,2-dianteisopentadecanoyl-sn-glycerol 3-phosphate <=> PPi + H+ + CDP-1,2-dianteisopentadecanoylglycerol in the cytosol. anteisopentadecanoyl-phosphatidate cytidylyltransferase (EC 2.7.7.41), no gene assigned.
- Glycerol-3-phosphate + fa6coa => CoA + 1-isohexadecanoyl-sn-glycerol 3-phosphate in the cytosol. isohexadecanoyl-glycerol-3-phosphate O-acyltransferase (EC 2.3.1.15), no gene assigned.
- fa6coa + 1-isohexadecanoyl-sn-glycerol 3-phosphate => H+ + CoA + 1,2-diisohexadecanoyl-sn-glycerol 3-phosphate in the cytosol. isohexadecanoyl-1-acylglycerol-3-phosphate O-acyltransferase (EC 2.3.1.51), no gene assigned.
- CTP + 1,2-diisohexadecanoyl-sn-glycerol 3-phosphate <=> PPi + H+ + CDP-1,2-diisohexadecanoylglycerol in the cytosol. isohexadecanoyl-phosphatidate cytidylyltransferase (EC 2.7.7.41), no gene assigned.
- Palmitoyl-CoA + 1-hexadecanoyl-sn-glycerol 3-phosphate => CoA + 1,2-dihexadecanoyl-sn-glycerol 3-phosphate in the cytosol. palmitoyl-1-acylglycerol-3-phosphate O-acyltransferase (EC 2.3.1.51), no gene assigned.
- H+ + NADPH + Glycerone-phosphate => NADP + Glycerol-3-phosphate in the cytosol. sn-Glycerol-3-phosphate:NADP+ 2-oxidoreductase (EC 1.1.1.94), encoded by NZ_CP042582_1_5741776_5740808.
- CTP + 2-O-(3’-hydroxy)geranyl-3-O-geranyl-sn-glycerol => PPi + CDP-2-O-(3’-hydroxy)geranyl-3-O-geranyl-sn-glycerol in the cytosol. CDP-2-O-(3'-hydroxy)geranyl-3-O-geranyl-sn-glycerol synthase (EC 2.7.7.41), no gene assigned.